One subsystem of AGORA2 Lachnobacterium bovis AE2004, a genome-scale metabolic model of Lachnobacterium bovis AE2004, version 2.01: 7 reactions and 8 genes.
Reactions are grouped by the subsystem they have in other AGORA2 strains.

1. Alanine Racemase, EC 5.1.1.1
   L-alanine ⇌ D-alanine  (cytoplasm)
   Genes: Lachnobacterium_bovis_AE2004__.RAST.CDS.2213
   Rhea 20252; KEGG R00401; MetaNetX MNXR95693

2. D-alanine--D-alanine ligase (EC 6.3.2.4)
   2 D-alanine + ATP → ADP + D-Alanyl-D-alanine + H+ + phosphate  (cytoplasm)
   MetaNetX MNXR614

3. Argininosuccinate Lyase, EC 4.3.2.1
   N(omega)-(L-Arginino)succinate ⇌ L-arginine + Fumarate  (cytoplasm)
   Genes: Lachnobacterium_bovis_AE2004__.RAST.CDS.2253
   Rhea 24023; KEGG R01086; MetaNetX MNXR95948

4. Argininosuccinate Synthase, EC 6.3.4.5
   L-aspartate + ATP + L-citrulline → AMP + N(omega)-(L-Arginino)succinate + H+ + Diphosphate  (cytoplasm)
   Genes: Lachnobacterium_bovis_AE2004__.RAST.CDS.2521
   Rhea 10935; KEGG R01954; MetaNetX MNXR95949

5. asparagine synthetase, EC 6.3.1.1
   L-aspartate + ATP + Ammonium → AMP + L-asparagine + H+ + Diphosphate  (cytoplasm)
   Genes: Lachnobacterium_bovis_AE2004__.RAST.CDS.985
   MetaNetX MNXR81756

6. L-Asparagine Amidohydrolase / Cyanoamino Acid Metabolism / Nitrogen Metabolism Ec:3.5.1.1 Ec:3.5.1.38
   L-asparagine + H2O → L-aspartate + Ammonium  (cytoplasm)
   Genes: Lachnobacterium_bovis_AE2004__.RAST.CDS.1782
   MetaNetX MNXR81754

7. Aspartate Transaminase, EC 2.6.1.1
   2-Oxoglutarate + L-aspartate ⇌ L-glutamate + Oxaloacetate  (cytoplasm)
   Genes: Lachnobacterium_bovis_AE2004__.RAST.CDS.1709 or Lachnobacterium_bovis_AE2004__.RAST.CDS.670 or Lachnobacterium_bovis_AE2004__.RAST.CDS.1572
   Rhea 21827; KEGG R00355; MetaNetX MNXR96079

Subsystem: Alanine and aspartate metabolism